L-lysine biosynthesis via DAP pathway in Salinicoccus cyprini

Class: Amino-acid biosynthesis. Proteins placed by automatic annotation (unreviewed entries).

Sub-pathway: (S)-tetrahydrodipicolinate from L-aspartate
Step 1 of 4: aspartate kinase (EC 2.7.2.4). Genes: FO441_03365 (A0A558AYJ1), FO441_04785 (A0A558AZB9)
  L-aspartate + ATP = 4-phospho-L-aspartate + ADP [RHEA:23776]
Step 2 of 4: aspartate-semialdehyde dehydrogenase (EC 1.2.1.11). Genes: asd (FO441_04780, A0A558AZB4)
  L-aspartate 4-semialdehyde + phosphate + NADP(+) = 4-phospho-L-aspartate + NADPH + H(+) [RHEA:24284]
Step 3 of 4: 4-hydroxy-tetrahydrodipicolinate synthase (EC 4.3.3.7). Genes: dapA (FO441_04775, A0A558AZB5)
  L-aspartate 4-semialdehyde + pyruvate = (2S,4S)-4-hydroxy-2,3,4,5-tetrahydrodipicolinate + H2O + H(+) [RHEA:34171]
Step 4 of 4: 4-hydroxy-tetrahydrodipicolinate reductase (EC 1.17.1.8). Genes: dapB (FO441_04770, A0A558AZA6)
  (S)-2,3,4,5-tetrahydrodipicolinate + NADP(+) + H2O = (2S,4S)-4-hydroxy-2,3,4,5-tetrahydrodipicolinate + NADPH + H(+) [RHEA:35331]
  (S)-2,3,4,5-tetrahydrodipicolinate + NAD(+) + H2O = (2S,4S)-4-hydroxy-2,3,4,5-tetrahydrodipicolinate + NADH + H(+) [RHEA:35323]

Sub-pathway: L-lysine from DL-2,6-diaminopimelate
Step 1 of 1: diaminopimelate decarboxylase (EC 4.1.1.20). Genes: lysA (FO441_04750, A0A558AZF3)
  meso-2,6-diaminopimelate + H(+) = L-lysine + CO2 [RHEA:15101]

Sub-pathway: LL-2,6-diaminopimelate from (S)-tetrahydrodipicolinate (acetylase route)
Step 1 of 3: tetrahydrodipicolinate N-acetyltransferase (EC 2.3.1.89). Genes: dapD (FO441_04765, A0A558AZ99)
  (S)-2,3,4,5-tetrahydrodipicolinate + acetyl-CoA + H2O = L-2-acetamido-6-oxoheptanedioate + CoA [RHEA:13085]
